Protein glycosylation in Afipia clevelandensis ATCC 49720

Class: Protein modification. Proteins placed by automatic annotation (unreviewed entries).

Other members. Genes: HMPREF9696_02124 (K8NZZ3)
